One subsystem of Chlorella Ohadii GEM (fayazsoleymani/c_ohadii_GEM), a genome-scale metabolic model of Chlorella ohadii: 5 reactions and 7 genes.

1. GDP pyrophosphokinase;GDP diphosphokinase, EC 2.7.6.5
   GDP + ATP → AMP + ppGpp  (cytoplasm)
   Genes: KAI7836975.1 or KAI7843416.1

2. guanosine-3',5'-bis(diphosphate) 3'-diphosphatase, EC 3.1.7.2
   H2O + ppGpp → H+ + GDP + diphosphate  (chloroplast)
   Genes: KAI7843416.1

3. GDP kinase, EC 2.7.4.6
   GDP + ATP → GTP + ADP  (cytoplasm)
   Genes: (KAI7844367.1 and KAI7845218.1 and KAI7845554.1) or KAI7839914.1 or KAI7840054.1

4. guanosine 3'-diphosphate 5'-triphosphate 3'-diphosphatase, EC 3.1.7.2
   pppGpp + H2O → H+ + GTP + diphosphate  (chloroplast)
   Genes: KAI7843416.1

5. GTP pyrophosphokinase, EC 2.7.6.5
   GTP + ATP → AMP + pppGpp  (cytoplasm)
   Genes: KAI7836975.1

Genes: KAI7836975.1, KAI7843416.1, KAI7844367.1, KAI7845218.1, KAI7845554.1, KAI7839914.1, KAI7840054.1

Subsystem: ppGpp metabolism